A KEGG organism pathway
Organism: Polynucleobacter asymbioticus (Prokaryotes > Bacteria > Betaproteobacteria > Polynucleobacter)
The steps and any description are KEGG's general ones. This genome's genes are matched to them by orthology.

[Reactions]
  5-Carboxy-2-pentenoyl-CoA => (3S)-3-Hydroxyadipyl-CoA. 5-Carboxy-2-pentenoyl-CoA + H2O <=> (3S)-3-Hydroxyadipyl-CoA (R06942, EC 4.2.1.17). Catalysed by enoyl-CoA hydratase: Pnuc_1558.
  (3S)-3-Hydroxyadipyl-CoA => 3-Oxoadipyl-CoA. (3S)-3-Hydroxyadipyl-CoA + NAD+ <=> 3-Oxoadipyl-CoA + NADH + H+ (R06941, EC 1.1.1.157). Catalysed by 3-hydroxybutyryl-CoA dehydrogenase: Pnuc_0471, Pnuc_0750.
  Phenylpyruvate <=> L-Phenylalanine. L-Phenylalanine + 2-Oxoglutarate <=> Phenylpyruvate + L-Glutamate (R00694, EC 2.6.1.57). Catalysed by aromatic-amino-acid transaminase: Pnuc_1496.
  2-Phenylacetamide => Phenylacetic acid. 2-Phenylacetamide + H2O <=> Phenylacetic acid + Ammonia (R02540, EC 3.5.1.4). Catalysed by amidase: Pnuc_1184.
  L-Phenylalanine => 2-Phenylacetamide. L-Phenylalanine + Oxygen <=> 2-Phenylacetamide + CO2 (R00698, EC 1.11.1.21). Catalysed by catalase-peroxidase: Pnuc_2044.

Name of this pathway: Phenylalanine metabolism - Polynucleobacter asymbioticus
KEGG pathway pnu00360
Class: Metabolism > Amino acid metabolism
